# Ribosome - Brevibacillus aydinogluensis
KEGG pathway bayd03010
Organism: Brevibacillus aydinogluensis (Prokaryotes > Bacteria > Bacilli > Brevibacillus)
Derived from the reference map by orthology, which does not show that the pathway is active here.
Only part of this genome's gene assignments is listed here.
Class: Genetic Information Processing > Translation

[Genes]
rplA (BSPP4475_19700): large subunit ribosomal protein L1 [K02863]
rplJ (BSPP4475_19695): large subunit ribosomal protein L10 [K02864]
rplK (BSPP4475_19705): large subunit ribosomal protein L11 [K02867]
rplN (BSPP4475_19580): large subunit ribosomal protein L14 [K02874]
rplO (BSPP4475_19535): large subunit ribosomal protein L15 [K02876]
rplP (BSPP4475_19595): large subunit ribosomal protein L16 [K02878]
rplQ (BSPP4475_19490): large subunit ribosomal protein L17 [K02879]
rplR (BSPP4475_19550): large subunit ribosomal protein L18 [K02881]
rplT (BSPP4475_14830): large subunit ribosomal protein L20 [K02887]
rplU (BSPP4475_13890): large subunit ribosomal protein L21 [K02888]
rplV (BSPP4475_19605): large subunit ribosomal protein L22 [K02890]
rplW (BSPP4475_19620): large subunit ribosomal protein L23 [K02892]
rplX (BSPP4475_19575): large subunit ribosomal protein L24 [K02895]
rpmA (BSPP4475_13880): large subunit ribosomal protein L27 [K02899]
rpmC (BSPP4475_19590): large subunit ribosomal protein L29 [K02904]
rplC (BSPP4475_19630): large subunit ribosomal protein L3 [K02906]
rpmD (BSPP4475_19540): large subunit ribosomal protein L30 [K02907]
rpmE (BSPP4475_01020): large subunit ribosomal protein L31 [K02909]
rpmG (BSPP4475_18930): large subunit ribosomal protein L33 [K02913]
rpmG (BSPP4475_19720): large subunit ribosomal protein L33 [K02913]
rpmH (BSPP4475_00005): large subunit ribosomal protein L34 [K02914]
rpmI (BSPP4475_14835): large subunit ribosomal protein L35 [K02916]
rpmJ (BSPP4475_19510): large subunit ribosomal protein L36 [K02919]
rplD (BSPP4475_19625): large subunit ribosomal protein L4 [K02926]
rplE (BSPP4475_19570): large subunit ribosomal protein L5 [K02931]
rplL (BSPP4475_19690): large subunit ribosomal protein L7/L12 [K02935]
rplI (BSPP4475_00160): large subunit ribosomal protein L9 [K02939]
rpsA (BSPP4475_11145): small subunit ribosomal protein S1 [K02945]
rpsK (BSPP4475_19500): small subunit ribosomal protein S11 [K02948]
rpsL (BSPP4475_19665): small subunit ribosomal protein S12 [K02950]
rpsM (BSPP4475_19505): small subunit ribosomal protein S13 [K02952]
rpsN (BSPP4475_19565): small subunit ribosomal protein S14 [K02954]
rpsO (BSPP4475_09160): small subunit ribosomal protein S15 [K02956]
rpsP (BSPP4475_07705): small subunit ribosomal protein S16 [K02959]
rpsQ (BSPP4475_19585): small subunit ribosomal protein S17 [K02961]
rpsR (BSPP4475_00145): small subunit ribosomal protein S18 [K02963]
rpsS (BSPP4475_19610): small subunit ribosomal protein S19 [K02965]
rpsB (BSPP4475_09055): small subunit ribosomal protein S2 [K02967]
rpsT (BSPP4475_13195): small subunit ribosomal protein S20 [K02968]
rpsU (BSPP4475_13040): small subunit ribosomal protein S21 [K02970]
rpsC (BSPP4475_19600): small subunit ribosomal protein S3 [K02982]
rpsD (BSPP4475_05200): small subunit ribosomal protein S4 [K02986]
rpsE (BSPP4475_19545): small subunit ribosomal protein S5 [K02988]
rpsF (BSPP4475_00135): small subunit ribosomal protein S6 [K02990]
rpsG (BSPP4475_19660): small subunit ribosomal protein S7 [K02992]
rpsH (BSPP4475_19560): small subunit ribosomal protein S8 [K02994]
rpsI (BSPP4475_19460): small subunit ribosomal protein S9 [K02996]
